Organism: Halorubrum trapanicum. Proteins placed by automatic annotation (unreviewed entries).

Sub-pathway: D-glyceraldehyde 3-phosphate and acetaldehyde from 2-deoxy-alpha-D-ribose 1-phosphate
Step 2 of 2: deoxyribose-phosphate aldolase (EC 4.1.2.4). Genes: deoC (J2744_002206, A0A8J7R5N7)
  2-deoxy-D-ribose 5-phosphate = D-glyceraldehyde 3-phosphate + acetaldehyde [RHEA:12821]

Pathway: 2-deoxy-D-ribose 1-phosphate degradation (carbohydrate degradation) in Halorubrum trapanicum.
